Organism: Humulus lupulus
Source: PlantRegMap
Method: promoter scan with the factor's binding motif, no further support

Genes with the motif in their promoter (214):
HL.SW.v1.0.G000044, HL.SW.v1.0.G000197, HL.SW.v1.0.G000431, HL.SW.v1.0.G000943, HL.SW.v1.0.G000958, HL.SW.v1.0.G001263, HL.SW.v1.0.G001274, HL.SW.v1.0.G001396, HL.SW.v1.0.G002593, HL.SW.v1.0.G002886, HL.SW.v1.0.G003486, HL.SW.v1.0.G003521, HL.SW.v1.0.G003911, HL.SW.v1.0.G004030, HL.SW.v1.0.G004084, HL.SW.v1.0.G004113, HL.SW.v1.0.G004239, HL.SW.v1.0.G004287, HL.SW.v1.0.G004413, HL.SW.v1.0.G004601, HL.SW.v1.0.G004708, HL.SW.v1.0.G004809, HL.SW.v1.0.G005055, HL.SW.v1.0.G005658, HL.SW.v1.0.G006386,
HL.SW.v1.0.G007161, HL.SW.v1.0.G007324, HL.SW.v1.0.G007700, HL.SW.v1.0.G008117, HL.SW.v1.0.G008275, HL.SW.v1.0.G009177, HL.SW.v1.0.G009270, HL.SW.v1.0.G009463, HL.SW.v1.0.G009486, HL.SW.v1.0.G009545, HL.SW.v1.0.G009589, HL.SW.v1.0.G009649, HL.SW.v1.0.G009667, HL.SW.v1.0.G009865, HL.SW.v1.0.G009936, HL.SW.v1.0.G010025, HL.SW.v1.0.G010282, HL.SW.v1.0.G010477, HL.SW.v1.0.G010531, HL.SW.v1.0.G010572, HL.SW.v1.0.G010754, HL.SW.v1.0.G010756, HL.SW.v1.0.G011019, HL.SW.v1.0.G011038, HL.SW.v1.0.G011145,
HL.SW.v1.0.G011378, HL.SW.v1.0.G011379, HL.SW.v1.0.G011540, HL.SW.v1.0.G011870, HL.SW.v1.0.G011915, HL.SW.v1.0.G012796, HL.SW.v1.0.G012871, HL.SW.v1.0.G013032, HL.SW.v1.0.G013212, HL.SW.v1.0.G013232, HL.SW.v1.0.G013259, HL.SW.v1.0.G014031, HL.SW.v1.0.G014057, HL.SW.v1.0.G014094, HL.SW.v1.0.G014104, HL.SW.v1.0.G014156, HL.SW.v1.0.G014469, HL.SW.v1.0.G014575, HL.SW.v1.0.G014811, HL.SW.v1.0.G015088, HL.SW.v1.0.G015240, HL.SW.v1.0.G015573, HL.SW.v1.0.G015747, HL.SW.v1.0.G015749, HL.SW.v1.0.G015841,
HL.SW.v1.0.G015987, HL.SW.v1.0.G016004, HL.SW.v1.0.G016220, HL.SW.v1.0.G016340, HL.SW.v1.0.G016842, HL.SW.v1.0.G016880, HL.SW.v1.0.G016993, HL.SW.v1.0.G017277, HL.SW.v1.0.G017308, HL.SW.v1.0.G018205, HL.SW.v1.0.G018665, HL.SW.v1.0.G018784, HL.SW.v1.0.G018949, HL.SW.v1.0.G019279, HL.SW.v1.0.G019309, HL.SW.v1.0.G019655, HL.SW.v1.0.G019776, HL.SW.v1.0.G020235, HL.SW.v1.0.G020568, HL.SW.v1.0.G021141, HL.SW.v1.0.G021297, HL.SW.v1.0.G022352, HL.SW.v1.0.G022378, HL.SW.v1.0.G023091, HL.SW.v1.0.G023173,
HL.SW.v1.0.G023178, HL.SW.v1.0.G023320, HL.SW.v1.0.G023947, HL.SW.v1.0.G024024, HL.SW.v1.0.G024198, HL.SW.v1.0.G024592, HL.SW.v1.0.G024936, HL.SW.v1.0.G025244, HL.SW.v1.0.G025372, HL.SW.v1.0.G025776, HL.SW.v1.0.G025796, HL.SW.v1.0.G025879, HL.SW.v1.0.G025954, HL.SW.v1.0.G026030, HL.SW.v1.0.G026590, HL.SW.v1.0.G026880, HL.SW.v1.0.G027207, HL.SW.v1.0.G027209, HL.SW.v1.0.G028468, HL.SW.v1.0.G028492, HL.SW.v1.0.G028668, HL.SW.v1.0.G028868, HL.SW.v1.0.G028972, HL.SW.v1.0.G029326, HL.SW.v1.0.G029562,
HL.SW.v1.0.G029624, HL.SW.v1.0.G029692, HL.SW.v1.0.G029976, HL.SW.v1.0.G030526, HL.SW.v1.0.G030694, HL.SW.v1.0.G030729, HL.SW.v1.0.G031181, HL.SW.v1.0.G031279, HL.SW.v1.0.G031332, HL.SW.v1.0.G032192, HL.SW.v1.0.G032247, HL.SW.v1.0.G032379, HL.SW.v1.0.G032663, HL.SW.v1.0.G032924, HL.SW.v1.0.G033212, HL.SW.v1.0.G033284, HL.SW.v1.0.G033492, HL.SW.v1.0.G033565, HL.SW.v1.0.G033916, HL.SW.v1.0.G033947, HL.SW.v1.0.G034245, HL.SW.v1.0.G034531, HL.SW.v1.0.G034636, HL.SW.v1.0.G034882, HL.SW.v1.0.G034884,
HL.SW.v1.0.G034966, HL.SW.v1.0.G035105, HL.SW.v1.0.G035167, HL.SW.v1.0.G035499, HL.SW.v1.0.G035555, HL.SW.v1.0.G035596, HL.SW.v1.0.G036237, HL.SW.v1.0.G036474, HL.SW.v1.0.G036483, HL.SW.v1.0.G036588, HL.SW.v1.0.G036589, HL.SW.v1.0.G036710, HL.SW.v1.0.G036752, HL.SW.v1.0.G036925, HL.SW.v1.0.G036971, HL.SW.v1.0.G037049, HL.SW.v1.0.G037127, HL.SW.v1.0.G037260, HL.SW.v1.0.G037410, HL.SW.v1.0.G037610, HL.SW.v1.0.G037920, HL.SW.v1.0.G038504, HL.SW.v1.0.G038633, HL.SW.v1.0.G038640, HL.SW.v1.0.G038755,
HL.SW.v1.0.G038788, HL.SW.v1.0.G039085, HL.SW.v1.0.G039239, HL.SW.v1.0.G039480, HL.SW.v1.0.G039482, HL.SW.v1.0.G039793, HL.SW.v1.0.G039838, HL.SW.v1.0.G039873, HL.SW.v1.0.G040504, HL.SW.v1.0.G040558, HL.SW.v1.0.G040626, HL.SW.v1.0.G041012, HL.SW.v1.0.G041057, HL.SW.v1.0.G041160, HL.SW.v1.0.G041353, HL.SW.v1.0.G041462, HL.SW.v1.0.G041601, HL.SW.v1.0.G041675, HL.SW.v1.0.G041850, HL.SW.v1.0.G042431, HL.SW.v1.0.G042454, HL.SW.v1.0.G042547, HL.SW.v1.0.G043218, HL.SW.v1.0.G043588, HL.SW.v1.0.G043847,
HL.SW.v1.0.G044033, HL.SW.v1.0.G044116, HL.SW.v1.0.G044674, HL.SW.v1.0.G044712, HL.SW.v1.0.G044771, HL.SW.v1.0.G045006, HL.SW.v1.0.G045256, HL.SW.v1.0.G045731, HL.SW.v1.0.G045974, HL.SW.v1.0.G045999, HL.SW.v1.0.G046345, HL.SW.v1.0.G046361, HL.SW.v1.0.G046412, HL.SW.v1.0.G046433

Regulon: HL.SW.v1.0.G016378 targets
